# Lipid metabolism > phytosterol biosynthesis > plant sterol pathway > sterol delta14 reductase

Organism: Punica granatum
Source: MapMan bin assignment (PLAZA 5.0)

Genes assigned to this bin (1):
- PGR004G1028

Identifier: 5.5.1.3
Parent bin: Lipid metabolism > phytosterol biosynthesis > plant sterol pathway
